A KEGG organism pathway
Organism: Novibacillus thermophilus (Prokaryotes > Bacteria > Bacilli > Novibacillus)
Derived from the reference map by orthology, which does not show that the pathway is active here.

Genes:
B0W44_15185: flagellar hook-basal body complex protein FliE [K02408]
B0W44_15180: flagellar M-ring protein FliF [K02409]
B0W44_15175: flagellar motor switch protein FliG [K02410]
B0W44_15170: hypothetical protein [K02411]
B0W44_15165: flagellar protein export ATPase FliI [K02412; EC 7.4.2.8]
B0W44_15160: flagellar export protein FliJ [K02413]
B0W44_15150: hypothetical protein [K02414]
B0W44_15130: hypothetical protein [K02415]
B0W44_15125: flagellar motor switch protein FliM [K02416]
B0W44_15110: hypothetical protein [K02418]
B0W44_15105: flagellar biosynthetic protein FliP [K02419]
B0W44_15100: flagellar biosynthetic protein FliQ [K02420]
B0W44_15095: flagellar biosynthetic protein FliR [K02421]
B0W44_15085: flagellar biosynthesis protein FlhA [K02400]
B0W44_15090: flagellar biosynthesis protein FlhB [K02401]
B0W44_15195: hypothetical protein [K02387]
B0W44_15190: flagellar basal body rod protein FlgC [K02388]
B0W44_15145: hypothetical protein [K02389]
B0W44_15140: flagellar basal-body rod protein FlgF [K02390]
B0W44_16900: hypothetical protein [K02392]
B0W44_16400: flagellar hook-associated protein FlgK [K02396]
B0W44_16395: hypothetical protein [K02397]
B0W44_03660: flagellin [K02406]
B0W44_08720: flagellin [K02406]
B0W44_16360: hypothetical protein [K02407]
B0W44_16355: flagellar export chaperone FliS [K02422]
B0W44_06355: motility protein A [K02556]
B0W44_06360: hypothetical protein [K02557]
B0W44_16410: flagellar biosynthesis anti-sigma factor FlgM [K02398]
B0W44_05820: RNA polymerase sigma factor RpoD [K03086]
B0W44_16660: hypothetical protein [K03086]
B0W44_16100: RNA polymerase sigma-54 factor [K03092]
B0W44_15040: RNA polymerase subunit sigma [K02405]

This pathway is Flagellar assembly - Novibacillus thermophilus.
KEGG pathway ntr02040
Class: Cellular Processes > Cell motility
